Carbamoyl phosphate degradation in Streptococcus merionis

Class: Metabolic intermediate metabolism. Proteins placed by automatic annotation (unreviewed entries).

Sub-pathway: CO(2) and NH(3) from carbamoyl phosphate
Step 1 of 1: carbamate kinase (EC 2.7.2.2). Genes: arcC1 (SAMEA4412692_01216, A0A239SU22)
  hydrogencarbonate + NH4(+) + ATP = carbamoyl phosphate + ADP + H2O + H(+) [RHEA:10152]
